One subsystem of AGORA2 Bacillus subtilis subsp spizizenii ATCC 6633, a genome-scale metabolic model of Bacillus subtilis subsp spizizenii ATCC 6633, version 2.01: 24 reactions and 21 genes.

reaction | equation | compartment | EC | gene rule | PMID
4-amino-4-deoxychorismate synthase | chorismate + L-glutamine => 4-amino-4-deoxychorismate + L-glutamate | cytosol | 2.6.1.85 | 703612.3.131_22.peg or 703612.3.132_21.peg | -
4-aminobenzoate synthase | 4-amino-4-deoxychorismate => 4-Aminobenzoate + proton + Pyruvate | cytosol | 4.1.3.38 | 703612.3.133.peg | -
dihydropteroate synthase | 2-Amino-4-hydroxy-6-hydroxymethyl-7,8-dihydropteridine + 4-Aminobenzoate => Dihydropteroate + Water | cytosol | 2.5.1.15 | BSU6633_RS19190 | -
dihydrofolate synthase | ATP + Dihydropteroate + L-glutamate => ADP + 7,8-Dihydrofolate + proton + hydrogenphosphate | cytosol | 6.3.2.12 | 703612.3.2196_11_19.peg | -
dihydrofolate reductase | 7,8-Dihydrofolate + Nicotinamide adenine dinucleotide phosphate <=> Folate + Nicotinamide adenine dinucleotide phosphate - reduced | cytosol | 1.5.1.3 | BSU6633_RS19650 | -
Dihydrofolate Reductase | 7,8-Dihydrofolate + proton + Nicotinamide adenine dinucleotide phosphate - reduced <=> Nicotinamide adenine dinucleotide phosphate + 5,6,7,8-Tetrahydrofolate | cytosol | 1.5.1.3 | 703612.3.1910_12.peg or 703612.3.43_12.peg | -
TetrahydrofolateL-glutamate gamma-ligase (ADP-forming) | ATP + L-glutamate + 5,6,7,8-Tetrahydrofolate => ADP + proton + hydrogenphosphate + Tetrahydrofolyl-[Glu](2) | cytosol | 6.3.2.17 | 703612.3.2196_11_19.peg | -
dihydropteroate synthase | 2-Amino-4-hydroxy-6-hydroxymethyl-7,8-dihydropteridine diphosphate + 4-Aminobenzoate => Dihydropteroate + Diphosphate | cytosol | 2.5.1.15 | 703612.3.134.peg | -
Folylpolyglutamate Synthetase (10Fthf) | 10-Formyltetrahydrofolate + ATP + 4 L-glutamate => 10-formyltetrahydrofolate-[Glu](5) + ADP + 3 Water + proton + hydrogenphosphate | cytosol | 6.3.2.17 | BSU6633_RS09150 and BSU6633_RS09150 | -
alkaline phosphatase (Dihydroneopterin) | 7,8-dihydroneopterin 3-triphosphate(4-) + 3 Water => Dihydroneopterin + 2 proton + 3 hydrogenphosphate | cytosol | 3.1.3.1 | BSU6633_RS00035 | -
dihydroneopterin aldolase | Dihydroneopterin => 2-Amino-4-hydroxy-6-hydroxymethyl-7,8-dihydropteridine + glycolaldehyde | cytosol | 4.1.2.25 | 703612.3.135_7.peg | -
2-amino-4-hydroxy-6-hydroxymethyldihydropteridine diphosphokinase | 2-Amino-4-hydroxy-6-hydroxymethyl-7,8-dihydropteridine + ATP => 2-Amino-4-hydroxy-6-hydroxymethyl-7,8-dihydropteridine diphosphate + AMP + proton | cytosol | 2.7.6.3 | 703612.3.136.peg or 703612.3.3547_1.peg | -
Meso-diaminopimelate D-dehydrogenase | meso-2,6-Diaminoheptanedioate + Water + Nicotinamide adenine dinucleotide phosphate <=> proton + L-2-Amino-6-oxopimelate + Nicotinamide adenine dinucleotide phosphate - reduced + Ammonium | cytosol | 1.4.1.16 | 703612.3.2816.peg | -
Dihydroneopterin triphosphate pyrophosphatase | 7,8-dihydroneopterin 3-triphosphate(4-) + Water => Dihydroneopterin monophosphate + proton + Diphosphate | cytosol | 3.6.1.- | - | -
Dihydroneopterin monophosphate dephosphorylase | Dihydroneopterin monophosphate + Water => Dihydroneopterin + hydrogenphosphate | cytosol | 3.6.1.- | - | -
5-Formethyltetrahydrofolate Cyclo-Ligase | 5-formyltetrahydrofolate(2-) + ATP => ADP + 5,10-Methenyltetrahydrofolate + hydrogenphosphate | cytosol | 6.3.3.2 | BSU6633_RS00810 | -
Methenyltetrahydrofolate Cyclohydrolase | Water + 5,10-Methenyltetrahydrofolate <=> 10-Formyltetrahydrofolate + proton | cytosol | 3.5.4.9 | BSU6633_RS00515 and BSU6633_RS00515 | -
formyltetrahydrofolate deformylase | 10-Formyltetrahydrofolate + Water => Formate + proton + 5,6,7,8-Tetrahydrofolate | cytosol | 3.5.1.10 | BSU6633_RS18940 | -
Methylenetetrahydrofolate Dehydrogenase (NADP) | 5,10-Methylenetetrahydrofolate + Nicotinamide adenine dinucleotide phosphate <=> 5,10-Methenyltetrahydrofolate + Nicotinamide adenine dinucleotide phosphate - reduced | cytosol | 1.5.1.5 | BSU6633_RS00515 and BSU6633_RS00515 | -
methylenetetrahydrofolate reductase NADPH2 | 5-Methyltetrahydrofolate + Nicotinamide adenine dinucleotide phosphate <=> 2 proton + 5,10-Methylenetetrahydrofolate + Nicotinamide adenine dinucleotide phosphate - reduced | cytosol | 1.5.1.20 | BSU6633_RS04830 | -
GTP 7, 8-8, 9-Dihydrolase | GTP + Water => Formamidopyrimidine nucleoside triphosphate | cytosol | 3.5.4.16 | BSU6633_RS02600 or BSU6633_RS04045 | -
Formamidopyrimidine Nucleoside Triphosphate 7, 8-8, 9-Dihydrolase | Formamidopyrimidine nucleoside triphosphate + Water => 2,5-Diaminopyrimidine nucleoside triphosphate + Formate + proton | cytosol | 3.5.4.16 | BSU6633_RS02600 or BSU6633_RS04045 | -
GTP 7, 8-8, 9-Dihydrolase | 2,5-Diaminopyrimidine nucleoside triphosphate => 2,5-Diamino-6-(5-triphosphoryl-3,4-trihydroxy-2-oxopentyl)- amino-4-oxopyrimidine | cytosol | 3.5.4.16 | BSU6633_RS02600 or BSU6633_RS04045 | -
2-Amino-4-Hydroxy-6- (Erythro-1, 2, 3-Trihydroxypropyl) Dihydropteridine Triphosphate 7, 8-8, 9-Dihydrolase | 7,8-dihydroneopterin 3-triphosphate(4-) + Water => 2,5-Diamino-6-(5-triphosphoryl-3,4-trihydroxy-2-oxopentyl)- amino-4-oxopyrimidine | cytosol | 3.5.4.16 | BSU6633_RS02600 or BSU6633_RS04045 | -

Subsystem: Folate metabolism